A KEGG organism pathway
Organism: Bathycoccus prasinos (Eukaryotes > Plants > Green algae > Mamiellophyceae)
Derived from the reference map by orthology, which does not show that the pathway is active here.

## Interactions and regulation (reference wiring, genes placed by orthology)
* 4-Aminobutanoate is linked to Bathy06g01530 [SLC32A] (relation type not given).
* Glycine is linked to Bathy06g01530 [SLC32A] (relation type not given).
* ATP is linked to Bathy02g03360 [P2RX4] (relation type not given).
* Sodium cation/Calcium cation is linked to Bathy02g03360 [P2RX4] (relation type not given).

## Genes
* Bathy06g01530: hypothetical protein [K15015]
* Bathy02g03360: ATP-gated ion channel subunit P2X4 [K05218]

The pathway described above: Neuroactive ligand signaling - Bathycoccus prasinos
KEGG pathway bpg04082
Class: Environmental Information Processing > Signaling molecules and interaction

Neuroactive ligand signaling is a process where receptors and ligands on the cell membrane initiate intracellular signaling pathways. It plays a crucial role in the development of various brain disorders.
